Pathway: Dioxin degradation - Sediminispirochaeta smaragdinae
KEGG pathway ssm00621
Organism: Sediminispirochaeta smaragdinae (Prokaryotes > Bacteria > Spirochaetota > Sediminispirochaeta)
Genes are placed on KEGG's reference pathway by orthology. The organism may not use every step.
Class: Metabolism > Xenobiotics biodegradation and metabolism

Reactions:
* 4-Hydroxy-2-oxopentanoate => Pyruvate + Acetaldehyde. Acetaldehyde + Pyruvate <=> 4-Hydroxy-2-oxopentanoate (R00750, EC 4.1.3.39). Catalysed by 4-hydroxy-2-oxovalerate/4-hydroxy-2-oxohexanoate aldolase: Spirs_4175.
* Acetaldehyde => Acetyl-CoA. Acetaldehyde + CoA + NAD+ <=> Acetyl-CoA + NADH + H+ (R00228, EC 1.2.1.10). Catalysed by acetaldehyde dehydrogenase: Spirs_4176.
